A pathway in Gallus gallus.


Also drawn, without a connecting line: PIK3CA; PIK3C2A; PIK3CB; PIK3C2B; PIK3CG; PIK3C2G; PIK3CD; PIK3R1; PIK3R2; PIK3R3; PIK3R4; PIK3R5; PIK3R6

Members (13): PIK3CA, PIK3CB, PIK3CG, PIK3CD, PIK3R1, PIK3R2, PIK3R3, PIK3R4, PIK3R5, PIK3R6, PIK3C2A, PIK3C2B, PIK3C2G

This is the pathway: Phosphoinositide 3-kinase (PI3K) family
Organism: Gallus gallus. WikiPathways WP5472.
This pathway was inferred from Homo sapiens pathway WP5472.gpml (WP5472_r20261122115213) with a 100.0% conversion rate.

Lists of genes of four classes of PI3K genes.

Diagram labels: Class 1 catalytic; Class 2; Class 3; Class 1 regulatory
References:
- Leevers SJ et al. (1999) Signalling through phosphoinositide 3-kinases: the lipids take centre stage. Curr Opin Cell Biol. PMID 10209156